Organism: Triticum dicoccoides
Source: MapMan bin assignment (PLAZA 5.0)

Bifunctional 6-phosphofructo-2-kinase and fructose-2,6-bisphosphatase (4):
- LOC119285410 (protein CHUP1, chloroplastic-like)
- LOC119296422 (6-phosphofructo-2-kinase/fructose-2,6-bisphosphatase-like)
- TRIDC1AG014720
- TRIDC1BG018840

MapMan bin: Carbohydrate metabolism > sucrose metabolism > regulation of sucrose/starch partitioning
Identifier: 3.1.5
Parent bin: Carbohydrate metabolism > sucrose metabolism
Child terms with annotated genes: Carbohydrate metabolism > sucrose metabolism > regulation of sucrose/starch partitioning > bifunctional 6-phosphofructo-2-kinase and fructose-2,6-bisphosphatase (4)
